Pathway: Folate transport and metabolism - Streptomyces ferrugineus
KEGG pathway sfeu04981
Organism: Streptomyces ferrugineus (Prokaryotes > Bacteria > Actinomycetota > Streptomyces)
Projected from a reference pathway through KEGG orthologs, so not all of it need apply to this organism.
Class: Organismal Systems > Digestive system

Genes:
IM697_00530: 5-formyltetrahydrofolate cyclo-ligase [K01934; EC 6.3.3.2]
IM697_04985: 5-formyltetrahydrofolate cyclo-ligase [K01934; EC 6.3.3.2]
IM697_06965: 5-formyltetrahydrofolate cyclo-ligase [K01934; EC 6.3.3.2]
metH (IM697_14280): methionine synthase [K00548; EC 2.1.1.13]
IM697_16430: serine hydroxymethyltransferase [K00600; EC 2.1.2.1]
IM697_18290: thymidylate synthase [K00560; EC 2.1.1.45]
IM697_30430: serine hydroxymethyltransferase [K00600; EC 2.1.2.1]
mmuM (IM697_32275): homocysteine S-methyltransferase [K00547; EC 2.1.1.10]
IM697_35950: serine hydroxymethyltransferase [K00600; EC 2.1.2.1]
IM697_36550: serine hydroxymethyltransferase [K00600; EC 2.1.2.1]
IM697_39730: glycine hydroxymethyltransferase [K00600; EC 2.1.2.1]
IM697_42490: hypothetical protein [K00600; EC 2.1.2.1]

Compounds on the reference map, across all species:
S-Adenosyl-L-methionine; S-Adenosyl-L-homocysteine; L-Methionine; H+; Tetrahydrofolate; Choline; 5,10-Methylenetetrahydrofolate; L-Homocysteine; Phosphatidylcholine; dTMP; dUMP; Dihydrofolate; 5-Methyltetrahydrofolate; 5,10-Methenyltetrahydrofolate; Folate; Betaine; N,N-Dimethylglycine; Methotrexate; Acetylcholine; Folinic acid

Related pathways:
Pyrimidine metabolism; One carbon pool by folate
